# Porphyrin metabolism - Leptospira noguchii
KEGG pathway lno00860
Organism: Leptospira noguchii (Prokaryotes > Bacteria > Spirochaetota > Leptospira)
The steps and any description are KEGG's general ones. This genome's genes are matched to them by orthology.
Class: Metabolism > Metabolism of cofactors and vitamins

[Cobalamin biosynthesis, cobyrinate a,c-diamide => cobalamin (module M00122, complete in this genome)]
(1) Cob(II)yrinate a,c diamide => Adenosyl cobyrinate a,c diamide. 2 ATP + 2 Cob(II)yrinate a,c diamide + [Reduced NADPH---hemoprotein reductase] <=> 2 Triphosphate + 2 Adenosyl cobyrinate a,c diamide + [Oxidized NADPH---hemoprotein reductase] (R12184, EC 2.5.1.17). Catalysed by cob(I)alamin adenosyltransferase: MAL08_10385; cob(I)alamin adenosyltransferase: cobO (MAL08_18900).
(2) Adenosyl cobyrinate a,c diamide => Adenosyl cobyrinate hexaamide. Adenosyl cobyrinate a,c diamide + 4 L-Glutamine + 4 ATP + 4 H2O <=> Adenosyl cobyrinate hexaamide + 4 L-Glutamate + 4 Orthophosphate + 4 ADP (R05225, EC 6.3.5.10). Catalysed by adenosylcobyric acid synthase: MAL08_18920.
(3) Adenosyl cobyrinate hexaamide => Adenosyl cobinamide. ATP + Adenosyl cobyrinate hexaamide + (R)-1-Aminopropan-2-ol <=> ADP + Orthophosphate + Adenosyl cobinamide (R07302, EC 6.3.1.10). Catalysed by adenosylcobinamide-phosphate synthase: cbiB (MAL08_18925).
(4) Adenosyl cobinamide => Adenosyl cobinamide phosphate. Adenosyl cobinamide + ATP <=> Adenosyl cobinamide phosphate + ADP (R05221, EC 2.7.1.156). Catalysed by adenosylcobinamide kinase / adenosylcobinamide-phosphate guanylyltransferase: cobU (MAL08_18915). Alternatively: Adenosyl cobinamide + GTP <=> Adenosyl cobinamide phosphate + GDP (R06558, EC 2.7.1.156). Catalysed by adenosylcobinamide kinase / adenosylcobinamide-phosphate guanylyltransferase: cobU.
Alternative to steps 3-4: Adenosyl cobyrinate hexaamide => Adenosyl cobinamide phosphate. Adenosyl cobyrinate hexaamide + D-1-Aminopropan-2-ol O-phosphate + ATP <=> Adenosyl cobinamide phosphate + ADP + Orthophosphate (R06529, EC 6.3.1.10). Catalysed by adenosylcobinamide-phosphate synthase: cbiB.
(5) Adenosyl cobinamide phosphate => Adenosine-GDP-cobinamide. Adenosyl cobinamide phosphate + GTP <=> Adenosine-GDP-cobinamide + Diphosphate (R05222, EC 2.7.7.62). Catalysed by adenosylcobinamide kinase / adenosylcobinamide-phosphate guanylyltransferase: cobU.
(6) New starting compound: Dimethylbenzimidazole => N1-(5-Phospho-alpha-D-ribosyl)-5,6-dimethylbenzimidazole. Nicotinate D-ribonucleotide + Dimethylbenzimidazole <=> Nicotinate + N1-(5-Phospho-alpha-D-ribosyl)-5,6-dimethylbenzimidazole + H+ (R04148, EC 2.4.2.21). Catalysed by nicotinate-nucleotide--dimethylbenzimidazole phosphoribosyltransferase: cobT (MAL08_17040).
(7) N1-(5-Phospho-alpha-D-ribosyl)-5,6-dimethylbenzimidazole => alpha-Ribazole. N1-(5-Phospho-alpha-D-ribosyl)-5,6-dimethylbenzimidazole + H2O <=> alpha-Ribazole + Orthophosphate (R04594, EC 3.1.3.73). Catalysed by alpha-ribazole phosphatase: cobC (MAL08_17050).
(8) Adenosine-GDP-cobinamide + alpha-Ribazole => Cobamide coenzyme. Cobamide coenzyme + GMP <=> Adenosine-GDP-cobinamide + alpha-Ribazole (R05223, EC 2.7.8.26). Catalysed by adenosylcobinamide-GDP ribazoletransferase: MAL08_17045.

[Cobalamin biosynthesis, anaerobic, uroporphyrinogen III => sirohydrochlorin => cobyrinate a,c-diamide (module M00924, partly present)]
(1) Uroporphyrinogen III => Precorrin 2. 2 S-Adenosyl-L-methionine + Uroporphyrinogen III <=> 2 S-Adenosyl-L-homocysteine + Precorrin 2 (R03194, EC 2.1.1.107). Catalysed by uroporphyrin-III C-methyltransferase: cobA (MAL08_17105).
(2) Precorrin 2 => Sirohydrochlorin. Precorrin 2 + NAD+ <=> Sirohydrochlorin + NADH + H+ (R03947, EC 1.3.1.76). Catalysed by precorrin-2 dehydrogenase: MAL08_17100.
(3) Sirohydrochlorin => Cobalt-sirohydrochlorin. Sirohydrochlorin + Cobalt ion <=> Cobalt-sirohydrochlorin + 2 H+ (R05807, EC 4.99.1.3). Catalysed by sirohydrochlorin cobaltochelatase: MAL08_18850.
(4) Cobalt-sirohydrochlorin => Cobalt-factor III. Cobalt-sirohydrochlorin + S-Adenosyl-L-methionine <=> Cobalt-factor III + S-Adenosyl-L-homocysteine (R05808, EC 2.1.1.151). Catalysed by precorrin-2/cobalt-factor-2 C20-methyltransferase: cobI (MAL08_18880).
(5) Cobalt-factor III => Cobalt-precorrin 4. S-Adenosyl-L-methionine + Cobalt-factor III + Reduced acceptor <=> S-Adenosyl-L-homocysteine + Cobalt-precorrin 4 + Acceptor (R11580, EC 2.1.1.272). Catalysed by precorrin-3B C17-methyltransferase / cobalt-factor III methyltransferase: cobJ (MAL08_18890).
(6) Cobalt-precorrin 4 => Cobalt-precorrin 5A. Cobalt-precorrin 4 + S-Adenosyl-L-methionine <=> Cobalt-precorrin 5A + S-Adenosyl-L-homocysteine (R05810, EC 2.1.1.271). Catalysed by precorrin-4/cobalt-precorrin-4 C11-methyltransferase: cobM (MAL08_18895).
(7) Cobalt-precorrin 5A => Cobalt-precorrin 5B. Cobalt-precorrin 5A + H2O <=> Cobalt-precorrin 5B + Acetaldehyde (R07772, EC 3.7.1.12). Catalysed by cobalt-precorrin 5A hydrolase: MAL08_18885.
(8) Cobalt-precorrin 5B => Cobalt-precorrin 6. Cobalt-precorrin 5B + S-Adenosyl-L-methionine <=> Cobalt-precorrin 6 + S-Adenosyl-L-homocysteine (R07773, EC 2.1.1.195). Catalysed by cobalt-precorrin-5B (C1)-methyltransferase: MAL08_18865.
(9) Cobalt-precorrin 6 => Cobalt-dihydro-precorrin 6. Reaction R05812. No gene is listed for this step.
(10) Cobalt-dihydro-precorrin 6 => Cobalt-precorrin 7. Cobalt-dihydro-precorrin 6 + S-Adenosyl-L-methionine <=> Cobalt-precorrin 7 + S-Adenosyl-L-homocysteine + CO2 (R07774, EC 2.1.1.196). Catalysed by precorrin-6B C5,15-methyltransferase / cobalt-precorrin-6B C5,C15-methyltransferase: MAL08_18875.
(11) Cobalt-precorrin 7 => Cobalt-precorrin 8. Cobalt-precorrin 7 + S-Adenosyl-L-methionine <=> Cobalt-precorrin 8 + S-Adenosyl-L-homocysteine (R07775, EC 2.1.1.289). Catalysed by precorrin-6B C5,15-methyltransferase / cobalt-precorrin-6B C5,C15-methyltransferase: MAL08_18875.
(12) Cobalt-precorrin 8 <=> Cobyrinate (R05814, EC 5.4.99.60). Catalysed by precorrin-8X/cobalt-precorrin-8 methylmutase: cbiC (MAL08_18870).
(13) Cobyrinate => Cob(II)yrinate a,c diamide. Cobyrinate + 2 L-Glutamine + 2 ATP + 2 H2O <=> Cob(II)yrinate a,c diamide + 2 L-Glutamate + 2 ADP + 2 Orthophosphate (R05815, EC 6.3.5.11). Catalysed by cobyrinic acid a,c-diamide synthase: MAL08_18905.

[Heme biosynthesis, plants and bacteria, glutamate => heme (module M00121, partly present)]
(1) L-Glutamate => L-Glutamyl-tRNA(Glu). tRNA(Glu) + L-Glutamate + ATP <=> L-Glutamyl-tRNA(Glu) + Diphosphate + AMP (R05578, EC 6.1.1.17). Catalysed by glutamyl-tRNA synthetase: gltX (MAL08_16995).
(2) L-Glutamyl-tRNA(Glu) => (S)-4-Amino-5-oxopentanoate. L-Glutamyl-tRNA(Glu) + NADPH + H+ <=> (S)-4-Amino-5-oxopentanoate + tRNA(Glu) + NADP+ (R04109, EC 1.2.1.70). Catalysed by glutamyl-tRNA reductase: MAL08_17750.
(3) (S)-4-Amino-5-oxopentanoate => 5-Aminolevulinate. 5-Aminolevulinate <=> (S)-4-Amino-5-oxopentanoate (R02272, EC 5.4.3.8). Catalysed by glutamate-1-semialdehyde 2,1-aminomutase: MAL08_08405, MAL08_11205, MAL08_17765.
(4) 5-Aminolevulinate => Porphobilinogen. 2 5-Aminolevulinate <=> Porphobilinogen + 2 H2O (R00036, EC 4.2.1.24). Catalysed by porphobilinogen synthase: hemB (MAL08_17760).
(5) Porphobilinogen => Hydroxymethylbilane. 4 Porphobilinogen + H2O <=> Hydroxymethylbilane + 4 Ammonia (R00084, EC 2.5.1.61). Catalysed by hydroxymethylbilane synthase: MAL08_17755.
(6) Hydroxymethylbilane => Uroporphyrinogen III. Reaction R03165. No gene is listed for this step.
(7) Uroporphyrinogen III => Coproporphyrinogen III. Uroporphyrinogen III <=> Coproporphyrinogen III + 4 CO2 (R03197, EC 4.1.1.37). Catalysed by uroporphyrinogen decarboxylase: MAL08_17780.
(8) Coproporphyrinogen III => Protoporphyrinogen IX. Coproporphyrinogen III + 2 S-Adenosyl-L-methionine <=> Protoporphyrinogen IX + 2 CO2 + 2 L-Methionine + 2 5'-Deoxyadenosine (R06895, EC 1.3.98.3). Catalysed by oxygen-independent coproporphyrinogen III oxidase: hemN (MAL08_17785).
(9) Protoporphyrinogen IX => Protoporphyrin. Protoporphyrinogen IX + 3 Oxygen <=> Protoporphyrin + 3 Hydrogen peroxide (R03222, EC 1.3.3.4). Catalysed by protoporphyrinogen/coproporphyrinogen III oxidase: hemG (MAL08_17795).
(10) Protoporphyrin => Heme. Protoporphyrin + Fe2+ <=> Heme + 2 H+ (R00310, EC 4.98.1.1). Catalysed by protoporphyrin/coproporphyrin ferrochelatase: hemH (MAL08_17800).

[Heme biosynthesis, bacteria, glutamyl-tRNA => coproporphyrin III => heme (module M00926, partly present)]
(1) L-Glutamyl-tRNA(Glu) => (S)-4-Amino-5-oxopentanoate. Reaction R04109 (MAL08_17750), as in step 2 of module M00121.
(2) (S)-4-Amino-5-oxopentanoate => 5-Aminolevulinate. Reaction R02272 (MAL08_08405, MAL08_11205, MAL08_17765), as in step 3 of module M00121.
(3) 5-Aminolevulinate => Porphobilinogen. Reaction R00036 (hemB), as in step 4 of module M00121.
(4) Porphobilinogen => Hydroxymethylbilane. Reaction R00084 (MAL08_17755), as in step 5 of module M00121.
(5) Hydroxymethylbilane => Uroporphyrinogen III. Reaction R03165. No gene is listed for this step.
(6) Uroporphyrinogen III => Coproporphyrinogen III. Reaction R03197 (MAL08_17780), as in step 7 of module M00121.
(7) Coproporphyrinogen III => Coproporphyrin III. Coproporphyrinogen III + 3 Oxygen <=> Coproporphyrin III + 3 Hydrogen peroxide (R04178, EC 1.3.3.15). Catalysed by protoporphyrinogen/coproporphyrinogen III oxidase: hemG.
(8) Coproporphyrin III => Fe-coproporphyrin III. Fe-coproporphyrin III + 2 H+ <=> Coproporphyrin III + Fe2+ (R11329, EC 4.99.1.9). Catalysed by protoporphyrin/coproporphyrin ferrochelatase: hemH.
(9) Fe-coproporphyrin III => Heme. Reaction R11522. No gene is listed for this step.

[Cobalamin biosynthesis, aerobic, uroporphyrinogen III => precorrin 2 => cobyrinate a,c-diamide (module M00925, partly present)]
(1) Uroporphyrinogen III => Precorrin 2. Reaction R03194 (cobA), as in step 1 of module M00924.
(2) Precorrin 2 => Precorrin 3A. S-Adenosyl-L-methionine + Precorrin 2 <=> S-Adenosyl-L-homocysteine + Precorrin 3A + H+ (R03948, EC 2.1.1.130). Catalysed by precorrin-2/cobalt-factor-2 C20-methyltransferase: cobI.
(3) Precorrin 3A => Precorrin 3B. Reaction R05217. No gene is listed for this step.
(4) Precorrin 3B => Precorrin 4. S-Adenosyl-L-methionine + Precorrin 3B <=> S-Adenosyl-L-homocysteine + Precorrin 4 (R05180, EC 2.1.1.131). Catalysed by precorrin-3B C17-methyltransferase / cobalt-factor III methyltransferase: cobJ.
(5) Precorrin 4 => Precorrin 5. S-Adenosyl-L-methionine + Precorrin 4 <=> S-Adenosyl-L-homocysteine + Precorrin 5 (R05181, EC 2.1.1.133). Catalysed by precorrin-4/cobalt-precorrin-4 C11-methyltransferase: cobM.
(6) Precorrin 5 => Precorrin 6X. Reaction R05219. No gene is listed for this step.
(7) Precorrin 6X => Precorrin 6Y. Reaction R05150. No gene is listed for this step.
(8) Precorrin 6Y => Precorrin 8X. 2 S-Adenosyl-L-methionine + Precorrin 6Y <=> 2 S-Adenosyl-L-homocysteine + Precorrin 8X + CO2 (R05149, EC 2.1.1.132). Catalysed by precorrin-6B C5,15-methyltransferase / cobalt-precorrin-6B C5,C15-methyltransferase: MAL08_18875.
(9) Precorrin 8X <=> Hydrogenobyrinate (R05177, EC 5.4.99.61). Catalysed by precorrin-8X/cobalt-precorrin-8 methylmutase: cbiC.
(10) Hydrogenobyrinate => Hydrogenobyrinate a,c diamide. Hydrogenobyrinate + 2 L-Glutamine + 2 ATP + 2 H2O <=> Hydrogenobyrinate a,c diamide + 2 Orthophosphate + 2 L-Glutamate + 2 ADP (R05224, EC 6.3.5.9). Catalysed by cobyrinic acid a,c-diamide synthase: MAL08_18905.
(11) Hydrogenobyrinate a,c diamide => Cob(II)yrinate a,c diamide. Reaction R05227. No gene is listed for this step.

[Further reactions]
Cob(I)yrinate a,c diamide => Adenosyl cobyrinate a,c diamide. Cob(I)yrinate a,c diamide + ATP <=> Adenosyl cobyrinate a,c diamide + Triphosphate (R05220, EC 2.5.1.17). Catalysed by cob(I)alamin adenosyltransferase: MAL08_10385; cob(I)alamin adenosyltransferase: cobO.
Uroporphyrinogen I => Coproporphyrinogen I. Uroporphyrinogen I <=> Coproporphyrinogen I + 4 CO2 (R04972, EC 4.1.1.37). Catalysed by uroporphyrinogen decarboxylase: MAL08_17780.
Fe2+ => Fe3+. Oxygen + 4 Fe2+ + 4 H+ <=> 4 Fe3+ + 2 H2O (R00078, EC 1.16.3.1). Catalysed by bacterioferritin: bfr (MAL08_06565).
Heme => Heme O. Heme + H2O + trans,trans-Farnesyl diphosphate <=> Heme O + Diphosphate (R07411, EC 2.5.1.141). Catalysed by heme o synthase: cyoE (MAL08_01055).
Heme O => Heme A. Heme O + H2O + 2 Acceptor <=> Heme A + 2 Reduced acceptor (R07412, EC 1.17.99.9). Catalysed by heme a synthase: MAL08_01060.
Heme => Biliverdin + Fe2+. Heme + 6 Reduced ferredoxin + 3 Oxygen + 6 H+ <=> Biliverdin + Fe2+ + CO + 6 Oxidized ferredoxin + 3 H2O (R11579, EC 1.14.15.20). Catalysed by heme oxygenase (biliverdin-producing, ferredoxin): MAL08_19190.
Cob(I)alamin => Cobamide coenzyme. ATP + Cob(I)alamin <=> Triphosphate + Cobamide coenzyme (R01492, EC 2.5.1.17). Catalysed by cob(I)alamin adenosyltransferase: MAL08_10385; cob(I)alamin adenosyltransferase: cobO.
Cobinamide => Adenosyl cobinamide. ATP + Cobinamide <=> Triphosphate + Adenosyl cobinamide (R07268, EC 2.5.1.17). Catalysed by cob(I)alamin adenosyltransferase: MAL08_10385; cob(I)alamin adenosyltransferase: cobO.

[Modules complete in this genome]
Cobalamin biosynthesis, cobyrinate a,c-diamide => cobalamin (M00122)
